Organism: Hydrogenibacillus schlegelii. Proteins placed by automatic annotation (unreviewed entries).

Sub-pathway: IMP from 5-formamido-1-(5-phospho-D-ribosyl)imidazole-4-carboxamide
Step 1 of 1: IMP cyclohydrolase (EC 3.5.4.10); phosphoribosylaminoimidazolecarboxamide formyltransferase (EC 2.1.2.3). Genes: purH (SA87_01615, A0A132NA40)
  IMP + H2O = 5-formamido-1-(5-phospho-D-ribosyl)imidazole-4-carboxamide [RHEA:18445]
  (6R)-10-formyltetrahydrofolate + 5-amino-1-(5-phospho-beta-D-ribosyl)imidazole-4-carboxamide = 5-formamido-1-(5-phospho-D-ribosyl)imidazole-4-carboxamide + (6S)-5,6,7,8-tetrahydrofolate [RHEA:22192]

Sub-pathway: N(1)-(5-phospho-D-ribosyl)glycinamide from 5-phospho-alpha-D-ribose 1-diphosphate
Step 1 of 2: amidophosphoribosyltransferase (EC 2.4.2.14). Genes: purF (SA87_12210, A0A132MZG4)
  5-phospho-beta-D-ribosylamine + L-glutamate + diphosphate = 5-phospho-alpha-D-ribose 1-diphosphate + L-glutamine + H2O [RHEA:14905]
Step 2 of 2: phosphoribosylamine--glycine ligase (EC 6.3.4.13). Genes: purD (SA87_01610, A0A179INT3)
  5-phospho-beta-D-ribosylamine + glycine + ATP = N(1)-(5-phospho-beta-D-ribosyl)glycinamide + ADP + phosphate + H(+) [RHEA:17453]

Sub-pathway: N(2)-formyl-N(1)-(5-phospho-D-ribosyl)glycinamide from N(1)-(5-phospho-D-ribosyl)glycinamide (10-formyl THF route)
Step 1 of 1: phosphoribosylglycinamide formyltransferase 1 (EC 2.1.2.2). Genes: purN (SA87_01620, A0A132N9R2)
  N(1)-(5-phospho-beta-D-ribosyl)glycinamide + (6R)-10-formyltetrahydrofolate = N(2)-formyl-N(1)-(5-phospho-beta-D-ribosyl)glycinamide + (6S)-5,6,7,8-tetrahydrofolate + H(+) [RHEA:15053]

Sub-pathway: 5-amino-1-(5-phospho-D-ribosyl)imidazole from N(2)-formyl-N(1)-(5-phospho-D-ribosyl)glycinamide
Step 1 of 2: phosphoribosylformylglycinamidine synthase (EC 6.3.5.3). Genes: purS (SA87_01895, A0A132N4M8), purL (SA87_01630, A0A179IP08), purL (SA87_01905, A0A179IS14)
  N(2)-formyl-N(1)-(5-phospho-beta-D-ribosyl)glycinamide + L-glutamine + ATP + H2O = 2-formamido-N(1)-(5-O-phospho-beta-D-ribosyl)acetamidine + L-glutamate + ADP + phosphate + H(+) [RHEA:17129]
Step 1 of 2: phosphoribosylformylglycinamidine synthase (EC 6.3.5.3); glutaminase (EC 3.5.1.2). Genes: purQ (SA87_01900, A0A179IRR2)
  N(2)-formyl-N(1)-(5-phospho-beta-D-ribosyl)glycinamide + L-glutamine + ATP + H2O = 2-formamido-N(1)-(5-O-phospho-beta-D-ribosyl)acetamidine + L-glutamate + ADP + phosphate + H(+) [RHEA:17129]
  L-glutamine + H2O = L-glutamate + NH4(+) [RHEA:15889]
Step 2 of 2: phosphoribosylformylglycinamidine cyclo-ligase (EC 6.3.3.1). Genes: purM (SA87_01625, A0A132N9R6)
  2-formamido-N(1)-(5-O-phospho-beta-D-ribosyl)acetamidine + ATP = 5-amino-1-(5-phospho-beta-D-ribosyl)imidazole + ADP + phosphate + H(+) [RHEA:23032]

Sub-pathway: 5-amino-1-(5-phospho-D-ribosyl)imidazole-4-carboxylate from 5-amino-1-(5-phospho-D-ribosyl)imidazole (N5-CAIR route)
Step 1 of 2: 5-(carboxyamino)imidazole ribonucleotide synthase (EC 6.3.4.18). Genes: purK (SA87_01710, A0A132N9I3)
  5-amino-1-(5-phospho-beta-D-ribosyl)imidazole + hydrogencarbonate + ATP = 5-carboxyamino-1-(5-phospho-D-ribosyl)imidazole + ADP + phosphate + 2 H(+) [RHEA:19317]

Sub-pathway: formate from 10-formyl-5,6,7,8-tetrahydrofolate
Step 1 of 1: formyltetrahydrofolate deformylase (EC 3.5.1.10). Genes: purU (SA87_01690, A0A179IP18)
  (6R)-10-formyltetrahydrofolate + H2O = (6S)-5,6,7,8-tetrahydrofolate + formate + H(+) [RHEA:19833]

Pathway: IMP biosynthesis via de novo pathway (purine metabolism) in Hydrogenibacillus schlegelii.
